Fructose and mannose metabolism in Atopobium vaginae CMW7778A
Subsystem of AGORA2 Atopobium vaginae CMW7778A, a genome-scale metabolic model of Atopobium vaginae CMW7778A, version 2.01. It holds 5 reactions and 8 genes.

- D-Fructose 1-phosphate ⇌ Dihydroxyacetone phosphate + D-Glyceraldehyde in the cytosol. D-Fructose 1-Phosphate D-Glyceraldehyde-3-Phosphate-Lyase (EC 4.1.2.13), encoded by HMPREF3232_RS03585 or HMPREF3232_RS03810 or HMPREF3232_RS00080. Rhea 30854; KEGG R02568; MetaNetX MNXR99460.
- L-Rhamnulose 1-phosphate ⇌ Dihydroxyacetone phosphate + (S)-lactaldehyde in the cytosol. Rhamnulose-1-phosphate aldolase (EC 4.1.2.19), encoded by HMPREF3232_RS00085. MetaNetX MNXR84117.
- ATP + D-Fructose → ADP + D-Fructose 6-phosphate + H+ in the cytosol. Hexokinase (D-Fructose:ATP) (EC 2.7.1.1, 2.7.1.4), encoded by HMPREF3232_RS02405. KEGG R00867; MetaNetX MNXR100614.
- D-Fructose 6-phosphate + phosphate → Acetyl phosphate + D-Erythrose 4-phosphate + H2O in the cytosol. D-Fructose-6-phosphate D-erythrose-4-phosphate-lyase (EC 4.1.2.22), encoded by HMPREF3232_RS04590 or HMPREF3232_RS05810. MetaNetX MNXR84793.
- D-Mannose 6-phosphate ⇌ D-Fructose 6-phosphate in the cytosol. Mannose-6-Phosphate Isomerase (EC 5.3.1.8), encoded by HMPREF3232_RS02850. KEGG R01819; MetaNetX MNXR101382.